Organism: Oryza brachyantha
Source: MapMan bin assignment (PLAZA 5.0)

Genes assigned to this bin (2):
- LOC102719738 (cytosolic Fe-S cluster assembly factor NBP35)
- OB04G23930

MapMan bin: Coenzyme metabolism > iron-sulfur cluster assembly machinery > cytosolic CIA system > assembly phase > scaffold protein (NBP35)
Identifier: 7.11.3.1.2
Parent bin: Coenzyme metabolism > iron-sulfur cluster assembly machinery > cytosolic CIA system > assembly phase
